# Solute transport > carrier-mediated transport > MFS superfamily > DHA-1 family > metal chelator transporter (ZIF/TOM)

Organism: Chenopodium quinoa
Source: MapMan bin assignment (MapMan store resource 546)

Genes assigned to this bin (5):
aur62018452-ra, aur62020967-ra, aur62032823-ra, aur62034113-ra, aur62041280-ra

Identifier: 24.2.2.2.1
Parent bin: Solute transport > carrier-mediated transport > MFS superfamily > DHA-1 family
